A KEGG organism pathway
Organism: Haliotis rubra (blacklip abalone) (Eukaryotes > Animals > other Protostomes > Mollusks)
The steps and any description are KEGG's general ones. This genome's genes are matched to them by orthology.

Reaction sequence 1
1. Uracil <=> 5,6-Dihydrouracil. 5,6-Dihydrouracil + NADP+ <=> Uracil + NADPH + H+ (R00978, EC 1.3.1.2). Catalysed by dihydropyrimidine dehydrogenase (NADP+): 124285860.
2. 5,6-Dihydrouracil <=> 3-Ureidopropionate. 5,6-Dihydrouracil + H2O <=> 3-Ureidopropionate (R02269, EC 3.5.2.2). Catalysed by dihydropyrimidinase: 124283962.
3. 3-Ureidopropionate <=> beta-Alanine. 3-Ureidopropionate + H2O <=> beta-Alanine + CO2 + Ammonia (R00905, EC 3.5.1.6). Catalysed by beta-ureidopropionase: 124286957.
4. New starting compound: Thymine => (R)-5,6-Dihydrothymine. (R)-5,6-Dihydrothymine + NADP+ <=> Thymine + NADPH + H+ (R01415, EC 1.3.1.2). Catalysed by dihydropyrimidine dehydrogenase (NADP+): 124285860.
5. (R)-5,6-Dihydrothymine => (R)-3-Ureidoisobutyrate. (R)-5,6-Dihydrothymine + H2O <=> (R)-3-Ureidoisobutyrate (R03055, EC 3.5.2.2). Catalysed by dihydropyrimidinase: 124283962.
6. (R)-3-Ureidoisobutyrate => (R)-3-Amino-2-methylpropanoate. (R)-3-Ureidoisobutyrate + H2O <=> (R)-3-Amino-2-methylpropanoate + CO2 + Ammonia (R04666, EC 3.5.1.6). Catalysed by beta-ureidopropionase: 124286957.

Reaction sequence 2 (genes listed for only part of it)
1. Propanoyl-CoA <=> Propenoyl-CoA. Electron-transferring flavoprotein + Propanoyl-CoA <=> Reduced electron-transferring flavoprotein + Propenoyl-CoA (R04432, EC 1.3.8.1). Catalysed by butyryl-CoA dehydrogenase: 124290705. Alternatively: Propanoyl-CoA + Oxygen <=> Propenoyl-CoA + Hydrogen peroxide (R12356, EC 1.3.3.6). Catalysed by acyl-CoA oxidase: 124263279, 124256479, 124254675.
2. Propenoyl-CoA <=> 3-Hydroxypropionyl-CoA. 3-Hydroxypropionyl-CoA <=> Propenoyl-CoA + H2O (R03045, EC 4.2.1.17). Catalysed by enoyl-CoA hydratase: 124277943; enoyl-CoA hydratase / 3-hydroxyacyl-CoA dehydrogenase / 3,2-trans-enoyl-CoA isomerase: 124258930; enoyl-CoA hydratase / long-chain 3-hydroxyacyl-CoA dehydrogenase: 124279900.
3. 3-Hydroxypropionyl-CoA <=> 3-Hydroxypropanoate. 3-Hydroxypropanoate + CoA <=> 3-Hydroxypropionyl-CoA + H2O (R03158, EC 3.1.2.4). Catalysed by 3-hydroxyisobutyryl-CoA hydrolase: 124287677.
4. 3-Hydroxypropanoate <=> 3-Oxopropanoate. Reaction R01608. No gene is listed for this step.
5. 3-Oxopropanoate => Acetyl-CoA. 3-Oxopropanoate + CoA + NAD+ <=> Acetyl-CoA + CO2 + NADH + H+ (R00705, EC 1.2.1.18, 1.2.1.27). Catalysed by malonate-semialdehyde dehydrogenase (acetylating) / methylmalonate-semialdehyde dehydrogenase: 124289451. Alternatively: 3-Oxopropanoate + CoA + NADP+ <=> Acetyl-CoA + CO2 + NADPH + H+ (R00706, EC 1.2.1.18). Catalysed by malonate-semialdehyde dehydrogenase (acetylating) / methylmalonate-semialdehyde dehydrogenase: 124289451.

Further reactions
* beta-Alanine <=> 3-Oxopropanoate. beta-Alanine + 2-Oxoglutarate <=> 3-Oxopropanoate + L-Glutamate (R00908, EC 2.6.1.19). Catalysed by 4-aminobutyrate aminotransferase / (S)-3-amino-2-methylpropionate transaminase: 124261384.
* Carnosine => beta-Alanine + L-Histidine. Carnosine + H2O <=> beta-Alanine + L-Histidine (R01166, EC 3.4.13.18). Catalysed by cytosolic nonspecific dipeptidase: 124288318.
* L-Aspartate => beta-Alanine. L-Aspartate <=> beta-Alanine + CO2 (R00489, EC 4.1.1.11, 4.1.1.15). Catalysed by glutamate decarboxylase: 124288569; sulfinoalanine decarboxylase / aspartate 1-decarboxylase: 124269553, 124269555, 124283343.
* Malonyl-CoA => Acetyl-CoA. Malonyl-CoA <=> Acetyl-CoA + CO2 (R00233, EC 4.1.1.9). Catalysed by malonyl-CoA decarboxylase: 124280749.
* Spermine => Spermidine + 3-Aminopropanal. Spermine + Oxygen + H2O <=> Spermidine + 3-Aminopropanal + Hydrogen peroxide (R09076, EC 1.5.3.16, 1.5.3.17). Catalysed by spermine oxidase: 124259063, 124279507; polyamine oxidase: 124253991, 124282712, 124259118, 124284029, 124284052, 124284053; polyamine oxidase: 124281237.
* 3-Aminopropanal => beta-Alanine. 3-Aminopropanal + NAD+ + H2O <=> beta-Alanine + NADH + H+ (R00904, EC 1.2.1.3). Catalysed by aldehyde dehydrogenase (NAD+): 124253059, 124288952, 124266422, 124267498, 124262282; aldehyde dehydrogenase family 9 member A1: 124264878; aldehyde dehydrogenase family 7 member A1: 124268093.
* Spermidine => 1,3-Diaminopropane + 4-Aminobutyraldehyde. Spermidine + Oxygen + H2O <=> 1,3-Diaminopropane + 4-Aminobutyraldehyde + Hydrogen peroxide (R01914, EC 1.5.3.14). Catalysed by polyamine oxidase: 124253991, 124282712, 124259118, 124284029, 124284052, 124284053.
* 4-Aminobutyraldehyde => 4-Aminobutanoate. 4-Aminobutyraldehyde + NAD+ + H2O <=> 4-Aminobutanoate + NADH + H+ (R02549, EC 1.2.1.3). Catalysed by aldehyde dehydrogenase (NAD+): 124253059, 124288952, 124266422, 124267498, 124262282; aldehyde dehydrogenase family 9 member A1: 124264878; aldehyde dehydrogenase family 7 member A1: 124268093.
* Spermidine => 3-Aminopropanal. Spermidine + Oxygen + H2O <=> Putrescine + 3-Aminopropanal + Hydrogen peroxide (R09077, EC 1.5.3.17). Catalysed by polyamine oxidase: 124281237.

This pathway is beta-Alanine metabolism - Haliotis rubra (blacklip abalone).
KEGG pathway hrj00410
Class: Metabolism > Metabolism of other amino acids

Modules complete in this genome
* Pyrimidine degradation, uracil => beta-alanine, thymine => 3-aminoisobutanoate (M00046)
